DUMP biosynthesis in Comamonas serinivorans

Class: Pyrimidine metabolism. Proteins placed by automatic annotation (unreviewed entries).

Sub-pathway: dUMP from dCTP (dUTP route)
Step 1 of 2: dCTP deaminase (EC 3.5.4.13). Genes: dcd (CCO03_13365, A0A1Y0EQ28)
  dCTP + H2O + H(+) = dUTP + NH4(+) [RHEA:22680]
Step 2 of 2: dUTP diphosphatase (EC 3.6.1.23). Genes: dut (CCO03_13245, A0A1Y0EQJ6)
  dUTP + H2O = dUMP + diphosphate + H(+) [RHEA:10248]
